23S rRNA modification in Sphingomonas taxi ATCC 55669

Genome GCF_000764535.1 (Alphaproteobacteria); 6 of 12 orthologous groups present.

- RlmE, 23S rRNA U2552 (ribose-2'-O)-methylase RlmE/FtsJ (COG0293; EC 2.1.1.166): MC45_RS13370 (WP_038664060.1, 223 aa)
- RlmH, 23S rRNA pseudoU1915 N3-methylase RlmH (COG1576; EC 2.1.1.177): MC45_RS15115 (WP_038664883.1, 140 aa)
- RlmJ, 23S rRNA A2030 N6-methylase RlmJ (COG2961; EC 2.1.1.266): MC45_RS02720 (WP_038659189.1, 276 aa)
- RlmK, 23S rRNA G2069 N7-methylase RlmK or C1962 C5-methylase RlmI (COG1092; EC 2.1.1.264): MC45_RS15335 (WP_038664994.1, 289 aa)
- RlmN, 23S rRNA A2503 and tRNA A37 adenine C2-methylase RlmN (COG0820; EC 2.1.1.192): MC45_RS07900 (WP_052075571.1, 414 aa)
- RluA, 23S rRNA- or tRNA-specific pseudouridine synthase RluA (COG0564; EC 5.4.99.28;EC 5.4.99.29): MC45_RS06555 (WP_038660998.1, 315 aa), MC45_RS09455 (WP_038662267.1, 222 aa), MC45_RS10725 (WP_038662848.1, 375 aa)
Not found in this genome: RlmF (COG3129), RlmL (COG0116), RlmM (COG2933), RlhA (COG0826), MrnC (COG1939), YhaM (COG3481)
